Organism: Idiomarina tyrosinivorans. Proteins placed by automatic annotation (unreviewed entries).

Sub-pathway: L-kynurenine from L-tryptophan
Step 1 of 2: tryptophan 2,3-dioxygenase (EC 1.13.11.11). Genes: kynA (CWI84_10585, A0A432ZLA1)
  L-tryptophan + O2 = N-formyl-L-kynurenine [RHEA:24536]

Pathway: L-tryptophan degradation via kynurenine pathway (amino-acid degradation) in Idiomarina tyrosinivorans.
